Target: Pih1d2
Organism: Rattus norvegicus (translated from human by orthology)
Evidence: text mining, prediction, high-throughput screens or automatic expansion of pathway diagrams; not curated as such by hand
Identifier: D3ZRH4

Text-mined or predicted regulation:
- Transcription factors without a cited paper, each regulates transcription of Pih1d2: Ets1 [PAZAR, DoRothEA confidence D]; Zzz3 [ReMap, DoRothEA confidence D]